Oxidative phosphorylation - Mesobacillus jeotgali
KEGG pathway mjo00190
Organism: Mesobacillus jeotgali (Prokaryotes > Bacteria > Bacilli > Mesobacillus)
Derived from the reference map by orthology, which does not show that the pathway is active here.
Class: Metabolism > Energy metabolism

Reactions
  Succinate + Quinone => Fumarate + Hydroquinone. Quinone + Succinate <=> Hydroquinone + Fumarate (R02164, EC 1.3.5.1). Catalysed by succinate dehydrogenase flavoprotein subunit: sdhA (FOF60_18285); succinate dehydrogenase iron-sulfur subunit: sdhB (FOF60_18280).
  Ubiquinone + NADH + H+ => Ubiquinol + NAD+. Ubiquinone + NADH + H+ + 4 H+ <=> Ubiquinol + NAD+ + 4 H+ (R11945, EC 7.1.1.2). Catalysed by NADH-quinone oxidoreductase subunit A: FOF60_23255; NADH-quinone oxidoreductase subunit B: FOF60_23250; NADH-quinone oxidoreductase subunit C: FOF60_23245; NADH-quinone oxidoreductase subunit D: FOF60_23240; NADH-quinone oxidoreductase subunit H: nuoH (FOF60_23235); NADH-quinone oxidoreductase subunit I: nuoI (FOF60_23230); NADH-quinone oxidoreductase subunit J: FOF60_23225; NADH-quinone oxidoreductase subunit K: nuoK (FOF60_23220); NADH-quinone oxidoreductase subunit L: nuoL (FOF60_23215); NADH-quinone oxidoreductase subunit M: FOF60_23210; NADH-quinone oxidoreductase subunit N: nuoN (FOF60_23205).

Other genes on the map
  FOF60_20230: cbb3-type cytochrome c oxidase subunit I [K00404; EC 7.1.1.9]
  FOF60_04150: cytochrome ubiquinol oxidase subunit I [K00425; EC 7.1.1.7]
  FOF60_19785: cytochrome ubiquinol oxidase subunit I [K00425; EC 7.1.1.7]
  cydB (FOF60_04155): cytochrome d ubiquinol oxidase subunit II [K00426; EC 7.1.1.7]
  FOF60_19780: cytochrome d ubiquinol oxidase subunit II [K00426; EC 7.1.1.7]
  atpB (FOF60_23295): F-type H+-transporting ATPase subunit a [K02108]
  atpE (FOF60_23290): F-type H+-transporting ATPase subunit c [K02110]
  atpA (FOF60_23275): F0F1 ATP synthase subunit alpha [K02111; EC 7.1.2.2, 7.2.2.1]
  atpD (FOF60_23265): F0F1 ATP synthase subunit beta [K02112; EC 7.1.2.2, 7.2.2.1]
  cyoE (FOF60_08035): heme o synthase [K02257; EC 2.5.1.141]
  FOF60_08030: heme A synthase [K02259; EC 1.17.99.9]
  ctaD (FOF60_08045): cytochrome c oxidase subunit I [K02274; EC 7.1.1.9]
  FOF60_15715: b(o/a)3-type cytochrome-c oxidase subunit 1 [K02274; EC 7.1.1.9]
  FOF60_19615: cbb3-type cytochrome c oxidase subunit I [K02274; EC 7.1.1.9]
  coxB (FOF60_08040): cytochrome c oxidase subunit II [K02275; EC 7.1.1.9]
  FOF60_15710: cytochrome c oxidase subunit II [K02275; EC 7.1.1.9]
  FOF60_08050: cytochrome (ubi)quinol oxidase subunit III [K02276; EC 7.1.1.9]
  ctaF (FOF60_08055): cytochrome c oxidase subunit IVB [K02277; EC 7.1.1.9]
  qoxA (FOF60_11950): cytochrome aa3 quinol oxidase subunit II [K02826; EC 7.1.1.5]
  qoxA (FOF60_21600): cytochrome aa3 quinol oxidase subunit II [K02826; EC 7.1.1.5]
  qoxB (FOF60_11945): cytochrome aa3 quinol oxidase subunit I [K02827; EC 7.1.1.5]
  qoxB (FOF60_21595): cytochrome aa3 quinol oxidase subunit I [K02827; EC 7.1.1.5]
  qoxC (FOF60_11940): cytochrome aa3 quinol oxidase subunit III [K02828; EC 7.1.1.5]
  qoxC (FOF60_21590): cytochrome aa3 quinol oxidase subunit III [K02828; EC 7.1.1.5]
  qoxD (FOF60_11935): cytochrome aa3 quinol oxidase subunit IV [K02829; EC 7.1.1.5]
  qoxD (FOF60_21585): cytochrome aa3 quinol oxidase subunit IV [K02829; EC 7.1.1.5]
  FOF60_07310: NAD(P)/FAD-dependent oxidoreductase [K03885; EC 1.6.5.9]
  FOF60_20625: NAD(P)/FAD-dependent oxidoreductase [K03885; EC 1.6.5.9]
  FOF60_15995: ubiquinol-cytochrome c reductase iron-sulfur subunit [K03886; EC 7.1.1.8]
  FOF60_15990: cytochrome b6 [K03887; EC 7.1.1.8]
  FOF60_15985: c-type cytochrome [K03888; EC 7.1.1.8]
  ppaX (FOF60_21355): pyrophosphatase PpaX [K06019; EC 3.6.1.1]
  FOF60_18695: manganese-dependent inorganic pyrophosphatase [K15986; EC 3.6.1.1]

Modules complete in this genome
  Cytochrome bc1 complex respiratory unit (M00151)
  Cytochrome c oxidase, prokaryotes (M00155)
  Cytochrome aa3-600 menaquinol oxidase (M00416)
  F-type ATPase, prokaryotes and chloroplasts (M00157)
